Purine salvage in Conexivisphaera calida NAS-02

Genome GCF_013340765.1 (Nitrososphaerota); 3 of 5 orthologous groups present.

- XapA, Purine nucleoside phosphorylase (COG0005; EC 2.4.2.1): NAS2_RS02615 (WP_174448198.1, 269 aa)
  (1) a purine D-ribonucleoside + phosphate = a purine nucleobase + alpha-D-ribose 1-phosphate. (2) a purine 2'-deoxy-D-ribonucleoside + phosphate = a purine nucleobase + 2-deoxy-alpha-D-ribose 1-phosphate
- Apt, Adenine/guanine phosphoribosyltransferases (COG0503; EC 2.4.2.7): NAS2_RS01530 (WP_232085560.1, 176 aa), NAS2_RS07500 (WP_174449067.1, 221 aa), NAS2_RS07535 (WP_174449070.1, 238 aa)
  AMP + diphosphate = 5-phospho-alpha-D-ribose 1-diphosphate + adenine
- Hpt1, Hypoxanthine phosphoribosyltransferase (COG2236; EC  2.4.2.8;EC 2.4.2.22): NAS2_RS01205 (WP_174447958.1, 166 aa), NAS2_RS02430 (WP_174448164.1, 223 aa)
  IMP + diphosphate = hypoxanthine + 5-phospho-alpha-D-ribose 1-diphosphate; XMP + diphosphate = xanthine + 5-phospho-alpha-D-ribose 1-diphosphate
Not found in this genome: DeoD (COG0813), HptA (COG0634)
